EMBL GEMs Mycobacterium mageritense DSM 44476 CIP 104973: Aromatic Compounds Degradation, Toluene Pathway
Organism: Mycobacterium mageritense DSM 44476 CIP 104973
25 reactions and 9 genes.
The model file names no subsystems; reactions are grouped by the subsystem or pathway that their identifiers have in BiGG, VMH, KEGG or MetaCyc, so a group may be only a fragment of its pathway.

1. Catechol 2 3 dioxygenase (CAT23DOX), EC 1.13.11.2
   O2 + Catechol => 2-Hydroxymuconate semialdehyde  (cytosol)

2. 2 Hydroxymuconate semialdehyde (HMSD), EC 1.2.1.85
   H2O + Nicotinamide adenine dinucleotide + 2-Hydroxymuconate semialdehyde => 3 H+ + Nicotinamide adenine dinucleotide - reduced + 2-Hydroxymuconate  (cytosol)
   Genes: WP_051578943.1

3. 4 oxalocrotonate tautomerase (4OT), EC 5.3.2.6
   2-Hydroxymuconate <=> 4-oxalocrotonate  (cytosol)

4. 4 oxalocrotonate decarboxylase (4OD)
   H+ + 4-oxalocrotonate => CO2 + 2-Oxopent-4-enoate  (cytosol)
   Genes: WP_036437867.1

5. 2 hydroxymuconic semi aldehyde (HMSH), EC 3.7.1.9
   H2O + 2-Hydroxymuconate semialdehyde => Formate + 2 H+ + 2-Oxopent-4-enoate  (cytosol)
   Genes: WP_036436117.1

6. Toluene monooxygenase  pWW0 (MXMO), EC 1.14.13.-
   H+ + Nicotinamide adenine dinucleotide - reduced + O2 + M-Xylene => H2O + Nicotinamide adenine dinucleotide + 3-methylbenzyl alcohol  (cytosol)

7. Benzyl alcohol dehydrogenase (3MBZALDH), EC 1.1.1.90
   Nicotinamide adenine dinucleotide + 3-methylbenzyl alcohol => H+ + Nicotinamide adenine dinucleotide - reduced + 3-Methylbenzaldehyde  (cytosol)
   Genes: WP_036434136.1

8. Benzaldehyde dehydrogenase (3MBZDH), EC 1.2.1.28, 1.2.1.3, 1.2.1.7
   H2O + Nicotinamide adenine dinucleotide + 3-Methylbenzaldehyde => 2 H+ + Nicotinamide adenine dinucleotide - reduced + M-toluate  (cytosol)
   Genes: WP_081812649.1

9. Benzoate 1 2 dioxygenase (MTOLDOX), EC 1.14.12.-
   H+ + Nicotinamide adenine dinucleotide - reduced + O2 + M-toluate => Nicotinamide adenine dinucleotide + 1,2-Dihydroxy-3-methylcyclohexa-3,5-dienecarboxylate  (cytosol)
   Genes: WP_036428378.1 and WP_036428380.1

10. 1 2 dihydrodihydroxybenzoate dehydrogenase (DH3MCHCDH), EC 1.3.1.-
   Nicotinamide adenine dinucleotide + 1,2-Dihydroxy-3-methylcyclohexa-3,5-dienecarboxylate => CO2 + Nicotinamide adenine dinucleotide - reduced + 3-Methylcatechol  (cytosol)
   Genes: WP_036436378.1

11. Catechol 2 3 dioxygenase  m xylene (3MCAT23DOX), EC 1.13.11.2
   O2 + 3-Methylcatechol => H+ + 2-Hydroxy-6-keto-2,4-heptadienoate  (cytosol)

12. 2 hydroxymuconic semi aldehyde  m xylene (HMSH3), EC 3.7.1.-
   H2O + 2-Hydroxy-6-keto-2,4-heptadienoate => Acetate + H+ + 2-Oxopent-4-enoate  (cytosol)
   Genes: WP_036436117.1

13. Toluene monooxygenase  pWW0 (PXMO), EC 1.14.13.-
   H+ + Nicotinamide adenine dinucleotide - reduced + O2 + P-methyltoluene => H2O + Nicotinamide adenine dinucleotide + 4-methylbenzyl alcohol  (cytosol)

14. Benzyl alcohol dehydrogenase (4MBZALDH), EC 1.1.1.90
   Nicotinamide adenine dinucleotide + 4-methylbenzyl alcohol => H+ + Nicotinamide adenine dinucleotide - reduced + P-methylbenzaldehyde  (cytosol)
   Genes: WP_036434136.1

15. Benzaldehyde dehydrogenase (4MBZDH), EC 1.2.1.28, 1.2.1.3, 1.2.1.7
   H2O + Nicotinamide adenine dinucleotide + P-methylbenzaldehyde => 2 H+ + Nicotinamide adenine dinucleotide - reduced + P-toluate  (cytosol)
   Genes: WP_081812649.1

16. Benzoate 1 2 dioxygenase (PTOLDOX), EC 1.14.12.-
   H+ + Nicotinamide adenine dinucleotide - reduced + O2 + P-toluate => Nicotinamide adenine dinucleotide + Cis-1,2-Dihydroxy-4-methylcyclohexa-3,5-diene-1-carboxylate  (cytosol)
   Genes: WP_036428378.1 and WP_036428380.1

17. 1 2 dihydrodihydroxybenzoate dehydrogenase (DH4MCHCDH), EC 1.3.1.67
   Nicotinamide adenine dinucleotide + Cis-1,2-Dihydroxy-4-methylcyclohexa-3,5-diene-1-carboxylate => CO2 + Nicotinamide adenine dinucleotide - reduced + 4-Methylcatechol  (cytosol)
   Genes: WP_036436378.1

18. Catechol 2 3 dioxygenase (4MCAT23DOX), EC 1.13.11.2
   O2 + 4-Methylcatechol => H+ + 2-Hydroxy-5-methyl-cis,cis-muconic semialdehyde  (cytosol)

19. 2 Hydroxymuconate semialdehyde (HMSD2), EC 1.2.1.85
   H2O + Nicotinamide adenine dinucleotide + 2-Hydroxy-5-methyl-cis,cis-muconic semialdehyde => 2 H+ + Nicotinamide adenine dinucleotide - reduced + 2-Hydroxy-5-methyl-cis,cis-muconate  (cytosol)
   Genes: WP_051578943.1

20. 4 oxalocrotonate tautomerase  pXylene (4OT2), EC 5.3.2.6
   2-Hydroxy-5-methyl-cis,cis-muconate <=> 2-oxo-5-methyl-cis-muconate  (cytosol)

21. 4 oxalocrotonate decarboxylase p xylene (4OD2), EC 4.1.1.77
   H+ + 2-oxo-5-methyl-cis-muconate => CO2 + 2-Hydroxy-cis-hex-2,4-dienoate  (cytosol)
   Genes: WP_036437867.1

22. 2 oxopent 4 enoate hydratase p xylene (OP4ENH2), EC 4.2.1.132
   H2O + 2-Hydroxy-cis-hex-2,4-dienoate => 4-Hydroxy-2-oxohexanoic acid  (cytosol)
   Genes: WP_036430085.1

23. 4-hydroxy-2-oxopentanoate aldolase(p-xylene) (HOPNTAL2), EC 4.1.3.43
   4-Hydroxy-2-oxohexanoic acid => Propanal + Pyruvate  (cytosol)

24. 2 hydroxymuconic semi aldehyde  p xylene (HMSH2), EC 3.7.1.9
   H2O + 2-Hydroxy-5-methyl-cis,cis-muconic semialdehyde => Formate + H+ + 2-Hydroxy-cis-hex-2,4-dienoate  (cytosol)
   Genes: WP_036436117.1

25. Toluene monooxygenase  pWW0 (XMO), EC 1.14.13, 1.14.13.
   H+ + Nicotinamide adenine dinucleotide - reduced + O2 + Toluene => H2O + Nicotinamide adenine dinucleotide + Benzyl alcohol  (cytosol)